Organism: Mus musculus
Source: Rat Genome Database disease ontology annotations
Evidence codes: ISO sequence orthology

Genes annotated directly (1):
- Dnal1 (dynein, axonemal, light chain 1): ISO from OMIM; ISO from ClinVar PMID:21496787

Disease: primary ciliary dyskinesia 16
A primary ciliary dyskinesia that is characterized by autosomal recessive inheritance with absence of ciliary outer dynein arms, early infantile onset of respiratory distress, and variable occurrence of situs inversus and has material basis in homozygous mutation in the DNAL1 gene on chromosome 14q24.3.
Identifier: DOID:0110613
Synonyms: CILD16; primary ciliary dyskinesia 16 with or without situs inversus
Parent terms: is a primary ciliary dyskinesia
